Organism: Burkholderia pseudomallei K96243. Proteins placed by automatic annotation (unreviewed entries).

Sub-pathway: (R)-lactate from methylglyoxal
Step 1 of 2: lactoylglutathione lyase (EC 4.4.1.5). Genes: gloA (BPSL0663, Q63X74)
  (R)-S-lactoylglutathione = methylglyoxal + glutathione [RHEA:19069]
Step 2 of 2: hydroxyacylglutathione hydrolase (EC 3.1.2.6). Genes: gloB (BPSL1344, Q63V97)
  an S-(2-hydroxyacyl)glutathione + H2O = a 2-hydroxy carboxylate + glutathione + H(+) [RHEA:21864]

Pathway: methylglyoxal degradation (secondary metabolite metabolism) in Burkholderia pseudomallei K96243.
